Pathway: Peptidoglycan biosynthesis - Leptospira borgpetersenii L550
KEGG pathway lbl00550
Organism: Leptospira borgpetersenii L550 (Prokaryotes > Bacteria > Spirochaetota > Leptospira)
Genes are placed on KEGG's reference pathway by orthology. The organism may not use every step.
Class: Metabolism > Glycan biosynthesis and metabolism

[Reactions]
  UDP-N-acetyl-alpha-D-glucosamine => UDP-N-acetyl-3-(1-carboxyvinyl)-D-glucosamine. Phosphoenolpyruvate + UDP-N-acetyl-alpha-D-glucosamine <=> UDP-N-acetyl-3-(1-carboxyvinyl)-D-glucosamine + Orthophosphate (R00660, EC 2.5.1.7). Catalysed by UDP-N-acetylglucosamine 1-carboxyvinyltransferase: murA (LBL_2877).
  UDP-N-acetyl-3-(1-carboxyvinyl)-D-glucosamine => UDP-N-acetylmuramate. UDP-N-acetylmuramate + NAD+ <=> UDP-N-acetyl-3-(1-carboxyvinyl)-D-glucosamine + NADH + H+ (R03191, EC 1.3.1.98). Catalysed by UDP-N-acetylmuramate dehydrogenase: murB (LBL_2690).
  UDP-N-acetylmuramate => UDP-N-acetylmuramoyl-L-alanine. ATP + UDP-N-acetylmuramate + L-Alanine <=> ADP + Orthophosphate + UDP-N-acetylmuramoyl-L-alanine (R03193, EC 6.3.2.8). Catalysed by UDP-N-acetylmuramate--alanine ligase: murC-1 (LBL_2604).
  UDP-N-acetylmuramoyl-L-alanine => UDP-N-acetylmuramoyl-L-alanyl-D-glutamate. ATP + UDP-N-acetylmuramoyl-L-alanine + D-Glutamate <=> ADP + Orthophosphate + UDP-N-acetylmuramoyl-L-alanyl-D-glutamate (R02783, EC 6.3.2.9). Catalysed by UDP-N-acetylmuramoylalanine--D-glutamate ligase: murD (LBL_2290).
  UDP-N-acetylmuramoyl-L-alanyl-gamma-D-glutamyl-L-lysine + D-Alanyl-D-alanine => UDPMurNAc(oyl-L-Ala-D-gamma-Glu-L-Lys-D-Ala-D-Ala). ATP + UDP-N-acetylmuramoyl-L-alanyl-gamma-D-glutamyl-L-lysine + D-Alanyl-D-alanine <=> ADP + Orthophosphate + UDPMurNAc(oyl-L-Ala-D-gamma-Glu-L-Lys-D-Ala-D-Ala) (R04573, EC 6.3.2.10). Catalysed by UDP-N-acetylmuramoyl-tripeptide--D-alanyl-D-alanine ligase: murF (LBL_2070).
  UDPMurNAc(oyl-L-Ala-D-gamma-Glu-L-Lys-D-Ala-D-Ala) + di-trans,poly-cis-Undecaprenyl phosphate => MurAc(oyl-L-Ala-D-gamma-Glu-L-Lys-D-Ala-D-Ala)-diphospho-undecaprenol. UDPMurNAc(oyl-L-Ala-D-gamma-Glu-L-Lys-D-Ala-D-Ala) + di-trans,poly-cis-Undecaprenyl phosphate <=> UMP + MurAc(oyl-L-Ala-D-gamma-Glu-L-Lys-D-Ala-D-Ala)-diphospho-undecaprenol (R05629, EC 2.7.8.13). Catalysed by phospho-N-acetylmuramoyl-pentapeptide-transferase: mraY (LBL_2601).
  MurAc(oyl-L-Ala-D-gamma-Glu-L-Lys-D-Ala-D-Ala)-diphospho-undecaprenol => Undecaprenyl-diphospho-N-acetylmuramoyl-(N-acetylglucosamine)-L-alanyl-gamma-D-glutamyl-L-lysyl-D-alanyl-D-alanine. MurAc(oyl-L-Ala-D-gamma-Glu-L-Lys-D-Ala-D-Ala)-diphospho-undecaprenol + UDP-N-acetyl-alpha-D-glucosamine <=> Undecaprenyl-diphospho-N-acetylmuramoyl-(N-acetylglucosamine)-L-alanyl-gamma-D-glutamyl-L-lysyl-D-alanyl-D-alanine + UDP (R05662, EC 2.4.1.227). Catalysed by UDP-N-acetylglucosamine--N-acetylmuramyl-(pentapeptide) pyrophosphoryl-undecaprenol N-acetylglucosamine transferase: murG (LBL_2603).
  UDP-N-acetylmuramoyl-L-alanyl-D-glutamate => UDP-N-acetylmuramoyl-L-alanyl-gamma-D-glutamyl-meso-2,6-diaminopimelate. ATP + UDP-N-acetylmuramoyl-L-alanyl-D-glutamate + meso-2,6-Diaminoheptanedioate <=> ADP + Orthophosphate + UDP-N-acetylmuramoyl-L-alanyl-gamma-D-glutamyl-meso-2,6-diaminopimelate (R02788, EC 6.3.2.13). Catalysed by UDP-N-acetylmuramoyl-L-alanyl-D-glutamate--2,6-diaminopimelate ligase: murE (LBL_2600).
  UDP-N-acetylmuramoyl-L-alanyl-gamma-D-glutamyl-meso-2,6-diaminopimelate + D-Alanyl-D-alanine => UDP-N-acetylmuramoyl-L-alanyl-D-glutamyl-6-carboxy-L-lysyl-D-alanyl-D-alanine. ATP + UDP-N-acetylmuramoyl-L-alanyl-gamma-D-glutamyl-meso-2,6-diaminopimelate + D-Alanyl-D-alanine <=> ADP + Orthophosphate + UDP-N-acetylmuramoyl-L-alanyl-D-glutamyl-6-carboxy-L-lysyl-D-alanyl-D-alanine (R04617, EC 6.3.2.10). Catalysed by UDP-N-acetylmuramoyl-tripeptide--D-alanyl-D-alanine ligase: murF.
  UDP-N-acetylmuramoyl-L-alanyl-D-glutamyl-6-carboxy-L-lysyl-D-alanyl-D-alanine + di-trans,poly-cis-Undecaprenyl phosphate => Undecaprenyl-diphospho-N-acetylmuramoyl-L-alanyl-D-glutamyl-meso-2,6-diaminopimeloyl-D-alanyl-D-alanine. UDP-N-acetylmuramoyl-L-alanyl-D-glutamyl-6-carboxy-L-lysyl-D-alanyl-D-alanine + di-trans,poly-cis-Undecaprenyl phosphate <=> UMP + Undecaprenyl-diphospho-N-acetylmuramoyl-L-alanyl-D-glutamyl-meso-2,6-diaminopimeloyl-D-alanyl-D-alanine (R05630, EC 2.7.8.13). Catalysed by phospho-N-acetylmuramoyl-pentapeptide-transferase: mraY.
  Undecaprenyl-diphospho-N-acetylmuramoyl-L-alanyl-D-glutamyl-meso-2,6-diaminopimeloyl-D-alanyl-D-alanine => Undecaprenyl-diphospho-N-acetylmuramoyl-(N-acetylglucosamine)-L-alanyl-D-glutamyl-meso-2,6-diaminopimeloyl-D-alanyl-D-alanine. Undecaprenyl-diphospho-N-acetylmuramoyl-L-alanyl-D-glutamyl-meso-2,6-diaminopimeloyl-D-alanyl-D-alanine + UDP-N-acetyl-alpha-D-glucosamine <=> Undecaprenyl-diphospho-N-acetylmuramoyl-(N-acetylglucosamine)-L-alanyl-D-glutamyl-meso-2,6-diaminopimeloyl-D-alanyl-D-alanine + UDP (R05032, EC 2.4.1.227). Catalysed by UDP-N-acetylglucosamine--N-acetylmuramyl-(pentapeptide) pyrophosphoryl-undecaprenol N-acetylglucosamine transferase: murG.
  UDP-N-acetyl-3-(1-carboxyvinyl)-D-glucosamine => UDP-N-acetylmuramate. UDP-N-acetylmuramate + NADP+ <=> UDP-N-acetyl-3-(1-carboxyvinyl)-D-glucosamine + NADPH + H+ (R03192, EC 1.3.1.98). Catalysed by UDP-N-acetylmuramate dehydrogenase: murB.
  D-Alanine <=> D-Alanyl-D-alanine. ATP + 2 D-Alanine <=> ADP + Orthophosphate + D-Alanyl-D-alanine (R01150, EC 6.3.2.4). Catalysed by D-alanine-D-alanine ligase: LBL_1045, ddlA (LBL_1338).
  trans,trans-Farnesyl diphosphate => di-trans,poly-cis-Undecaprenyl diphosphate. trans,trans-Farnesyl diphosphate + 8 Isopentenyl diphosphate <=> di-trans,poly-cis-Undecaprenyl diphosphate + 8 Diphosphate (R06447, EC 2.5.1.31). Catalysed by undecaprenyl diphosphate synthase: uppS (LBL_0923).
  di-trans,poly-cis-Undecaprenyl diphosphate => di-trans,poly-cis-Undecaprenyl phosphate. di-trans,poly-cis-Undecaprenyl diphosphate + H2O <=> di-trans,poly-cis-Undecaprenyl phosphate + Orthophosphate (R05627, EC 3.6.1.27). Catalysed by undecaprenyl-diphosphatase: bacA (LBL_1883).

[Other genes on the map]
  LBL_2123: Membrane carboxypeptidase/penicillin-binding protein 1 [K05366; EC 2.4.99.28, 3.4.16.4]
  LBL_2793: Membrane carboxypeptidase/Penicillin-binding protein [K05366; EC 2.4.99.28, 3.4.16.4]
  LBL_1576: Membrane carboxypeptidase/penicillin-binding protein [K05367; EC 2.4.99.28]
  LBL_1957: Cell division protein FtsI/penicillin-binding protein [K05515; EC 3.4.16.4]
